# Cell division > cell cycle organisation > metaphase to anaphase transition > Anaphase-Promoting Complex/Cyclosome (APC/C)-dependent ubiquitination

Organism: Cucumis sativus
Source: MapMan bin assignment (MapMan store resource 536)

Cell division > cell cycle organisation > metaphase to anaphase transition > Anaphase-Promoting Complex/Cyclosome (APC/C)-dependent ubiquitination > APC/C E3 ubiquitin protein ligase complex (10):
csav3_1g030810, csav3_5g010260, csav3_6g017350, csav3_1g045710, csav3_5g025240, csav3_7g024700, csav3_1g008170, csav3_3g042790, csav3_4g030530, csav3_4g007910

Cell division > cell cycle organisation > metaphase to anaphase transition > Anaphase-Promoting Complex/Cyclosome (APC/C)-dependent ubiquitination > E2 ubiquitin-conjugating protein (2):
- csav3_5g036390
- csav3_6g039130

Cell division > cell cycle organisation > metaphase to anaphase transition > Anaphase-Promoting Complex/Cyclosome (APC/C)-dependent ubiquitination > activator protein (CCS52) (2):
- csav3_5g003380
- csav3_5g026770

Cell division > cell cycle organisation > metaphase to anaphase transition > Anaphase-Promoting Complex/Cyclosome (APC/C)-dependent ubiquitination > activator protein (CDC20) (2):
- csav3_3g032410
- csav3_5g001220

Identifier: 13.2.4.1
Parent bin: Cell division > cell cycle organisation > metaphase to anaphase transition
Child terms with annotated genes: Cell division > cell cycle organisation > metaphase to anaphase transition > Anaphase-Promoting Complex/Cyclosome (APC/C)-dependent ubiquitination > APC/C E3 ubiquitin protein ligase complex (10); Cell division > cell cycle organisation > metaphase to anaphase transition > Anaphase-Promoting Complex/Cyclosome (APC/C)-dependent ubiquitination > E2 ubiquitin-conjugating protein (2); Cell division > cell cycle organisation > metaphase to anaphase transition > Anaphase-Promoting Complex/Cyclosome (APC/C)-dependent ubiquitination > activator protein (CCS52) (2); Cell division > cell cycle organisation > metaphase to anaphase transition > Anaphase-Promoting Complex/Cyclosome (APC/C)-dependent ubiquitination > activator protein (CDC20) (2)
